D-Amino acid metabolism - Acetobacterium malicum subsp. dehalogenans
KEGG pathway amaj00470
Organism: Acetobacterium malicum subsp. dehalogenans (Prokaryotes > Bacteria > Clostridia > Acetobacterium)
Genes are placed on KEGG's reference pathway by orthology. The organism may not use every step.
Only part of this genome's gene assignments is listed here.
Class: Metabolism > Metabolism of other amino acids

## Reactions
* L-Alanine <=> D-Alanine (R00401, EC 5.1.1.1). Catalysed by alanine racemase: alr (ACIUZZ_01825).
* D-Glutamate => UDP-N-acetylmuramoyl-L-alanyl-D-glutamate. ATP + UDP-N-acetylmuramoyl-L-alanine + D-Glutamate <=> ADP + Orthophosphate + UDP-N-acetylmuramoyl-L-alanyl-D-glutamate (R02783, EC 6.3.2.9). Catalysed by UDP-N-acetylmuramoylalanine--D-glutamate ligase: murD (ACIUZZ_15765).
* L-Ornithine <=> D-Ornithine (R00672, EC 5.1.1.12). Catalysed by ornithine racemase: ACIUZZ_08130.
